Pathway: Mismatch repair - Brevipalpus obovatus
KEGG pathway bobo03430
Organism: Brevipalpus obovatus (Eukaryotes > Animals > other Arthropods > Chelicerates)
Genes are placed on KEGG's reference pathway by orthology. The organism may not use every step.
Only part of this genome's gene assignments is listed here.
Class: Genetic Information Processing > Replication and repair

[Genes]
  PolD1 (141858150): DNA polymerase delta subunit 1 [K02327; EC 2.7.7.7]
